L-phenylalanine degradation in Anser brachyrhynchus

Class: Amino-acid degradation. Proteins placed by automatic annotation (unreviewed entries).

Sub-pathway: acetoacetate and fumarate from L-phenylalanine
Step 1 of 6: phenylalanine 4-monooxygenase (EC 1.14.16.1). Genes: PAH (A0A8B9C3J1)
  (6R)-L-erythro-5,6,7,8-tetrahydrobiopterin + L-phenylalanine + O2 = (4aS,6R)-4a-hydroxy-L-erythro-5,6,7,8-tetrahydrobiopterin + L-tyrosine [RHEA:20273]
Step 2 of 6: tyrosine transaminase (EC 2.6.1.5); aromatic-amino-acid transaminase (EC 2.6.1.57). Genes: TAT (A0A8B9BP55)
  L-tyrosine + 2-oxoglutarate = 3-(4-hydroxyphenyl)pyruvate + L-glutamate [RHEA:15093]
Step 4 of 6: homogentisate 1,2-dioxygenase (EC 1.13.11.5). Genes: HGD (A0A8B9BYD7)
  homogentisate + O2 = 4-maleylacetoacetate + H(+) [RHEA:15449]
Step 5 of 6: maleylacetoacetate isomerase (EC 5.2.1.2); glutathione transferase (EC 2.5.1.18). Genes: GSTZ1 (A0A8B9BC61)
  4-maleylacetoacetate = 4-fumarylacetoacetate [RHEA:14817]
  RX + glutathione = an S-substituted glutathione + a halide anion + H(+) [RHEA:16437]
Step 6 of 6: fumarylacetoacetase (EC 3.7.1.2). Genes: FAH (A0A8B9CWG0)
  4-fumarylacetoacetate + H2O = acetoacetate + fumarate + H(+) [RHEA:10244]
